Organism: Drosophila melanogaster
Source: FlyCyc (gene list; steps from MetaCyc) (computationally predicted pathway/genome database)

Steps:
1. UDP-α-D-glucose + a [glycogenin] => an α-D-glucosyl-[glycogenin] + UDP + H+ (EC 2.4.1.186)
2. UDP-α-D-glucose [cytosol] + an α-D-glucosyl-[glycogenin] [cytosol] => (1,4-α-D-glucosyl)n-glucosyl glucogenin + UDP + H+ [out] (EC 2.4.1.186)
3. UDP-α-D-glucose + a glucosylated glycogenin => a glucosylated glycogenin + UDP (EC 2.4.1.11)
4. a glucosylated glycogenin => a glycogen (EC 2.4.1.18)

Genes (4): UGP, UGP-RE, Gyg, Glys

The pathway described above is: glycogen biosynthesis II (from UDP-D-Glucose)

Identifier: PWY-5067
Pathway class: Glycogen and Starch Biosynthesis
Expected taxonomic range: Fungi; Metazoa
Key reactions: UDP-glucose:glycogenin 4-alpha-D-glucosyltransferase
References: PMID 7672505, 14502990, 21220783, 9730163, 12051921, 9023518, 15238248, 8354390, 12179957

Summary (from the reference record of this pathway):
General Background

Glycogen is a highly branched glucose polymer that serves as a form of energy storage in animals and fungi. It resembles plant-produced starch and is sometimes called "animal starch".

Glycogen is formed of small chains of 8 to 12 glucose molecules linked together by α (1->4) bonds. These small chains, also known as maltodextrins, are in turn linked together by α (1->6) bonds. The α-1,4 linkages make up approximately 95% of the total molecule. The α-1,6 branches accounts for 7-10% of the linkages and are evenly distributed within the glycogen particle.

Since each chain (with the exception of the outer unbranched chains) supports two branches, glycogen particles grow spherically by adding tiers (a tier corresponds to the spherical space separating two consecutive branches from all chains located at similar distance from the center of the particle). Mathematical modelling predicts a maximal value for the particle size above which further growth is impossible as there would not be sufficient space for interaction of the chains with the catalytic sites of glycogen metabolism enzymes. This generates a particle consisting of 12 tiers corresponding to a 42 nm maximal diameter including 55 000 glucose residues. 36% of this total number rests in the outer (unbranched) shell and is thus readily accessible to glycogen catabolism without debranching [PMID 12179957].

Although glycogen and starch are two distinct physical states of the same type of storage polysaccharide, starch is solid semi-crystalline while glycogen particles are entirely hydrosoluble [PMID 21220783].

Glucose is polymerized within the polysaccharides thanks to its activation in the form of a nucleotide-sugar through the action of NDP-glucose pyrophosphorylase. All eukaryotes known synthesize glycogen from UDP-α-D-glucose while all Gram-negative glycogen accumulating bacteria use ADP-α-D-glucose (see glycogen biosynthesis II (from UDP-D-Glucose) and glycogen biosynthesis I (from ADP-D-Glucose)).

About This Pathway

In mammals glycogen is synthesized and stored primarily in liver and muscle cells [PMID 8354390, 9023518]. Glycogen metabolism is a major component of whole-body glucose metabolism, and defective glycogen storage is associated with several diseases, including type 2 diabetes.

The precursor for glycogen synthesis in mammals is UDP-α-D-glucose, which is produced from α-D-glucopyranose 1-phosphate by the enzyme UDP-glucose pyrophosphorylase.

Initiation of glycogen biosynthesis in mammals is mediated by the enzyme glycogenin (EC 2.4.1.186). This unusual enzyme catalyzes two reactions: first, it transfers one glucose unit from UDP-glucose to form an oligosaccharide covalently attached to itself at a tyrosine residue (Tyr194). Next it catalyzes the addition of additional glucose units to the first one by α-1,4-glucosidic linkages, forming a glycogen primer [PMID 15238248, 12051921].

The mammalian glycogen synthase, which is a homotetramer of 85 kDa subunits, attaches to the glucosylated glycogenin complex, and catalyzes the transfer of the glucose moiety of additional UDP-α-D-glucose molecules by α-1,4-glucosidic linkage, extending the glycogen chain further.

During this elongation process, branched α-1,6-glucosidic linkages are formed by the 1,4-α-glucan branching enzyme, which cuts groups of ~6 glucose units from the end of the chains, and reattaches them by α-1,6-linkages, forming branched points.

This process continues, forming a complex termed proglycogen, which is about 400 kDa. At this point, a different glycogen synthase, with a lower affinity for UDP-α-D-glucose, replaces the previous synthase, and along with the branching enzyme, catalyzes the synthesis of a final macroglycogen polymer, which is about 10,000 kDa [PMID 7672505].
